A KEGG organism pathway
Organism: Chryseobacterium salivictor (Prokaryotes > Bacteria > Bacteroidota > Chryseobacterium)
Derived from the reference map by orthology, which does not show that the pathway is active here.
Only part of this genome's gene assignments is listed here.

Reactions:
  L-Aspartate => 4-Phospho-L-aspartate. ATP + L-Aspartate <=> ADP + 4-Phospho-L-aspartate (R00480, EC 2.7.2.4). Catalysed by aspartate kinase: thrA_1 (NBC122_00306); bifunctional aspartokinase / homoserine dehydrogenase 1: thrA_2 (NBC122_00488).
  Sulfate => Adenylyl sulfate. ATP + Sulfate <=> Diphosphate + Adenylyl sulfate (R00529, EC 2.7.7.4). Catalysed by sulfate adenylyltransferase subunit 1: cysNC (NBC122_02657); sulfate adenylyltransferase subunit 2: cysD (NBC122_02656).
  Pyruvate + L-Aspartate 4-semialdehyde => (2S,4S)-4-Hydroxy-2,3,4,5-tetrahydrodipicolinate. L-Aspartate 4-semialdehyde + Pyruvate <=> (2S,4S)-4-Hydroxy-2,3,4,5-tetrahydrodipicolinate + H2O (R10147, EC 4.3.3.7). Catalysed by 4-hydroxy-tetrahydrodipicolinate synthase: dapA (NBC122_00219).
  (2S,4S)-4-Hydroxy-2,3,4,5-tetrahydrodipicolinate => 2,3,4,5-Tetrahydrodipicolinate. 2,3,4,5-Tetrahydrodipicolinate + NAD+ + H2O <=> (2S,4S)-4-Hydroxy-2,3,4,5-tetrahydrodipicolinate + NADH + H+ (R04198, EC 1.17.1.8). Catalysed by 4-hydroxy-tetrahydrodipicolinate reductase: dapB (NBC122_02845).
  (2S,4S)-4-Hydroxy-2,3,4,5-tetrahydrodipicolinate => 2,3,4,5-Tetrahydrodipicolinate. 2,3,4,5-Tetrahydrodipicolinate + NADP+ + H2O <=> (2S,4S)-4-Hydroxy-2,3,4,5-tetrahydrodipicolinate + NADPH + H+ (R04199, EC 1.17.1.8). Catalysed by 4-hydroxy-tetrahydrodipicolinate reductase: dapB.

Other genes on the map:
  asd (NBC122_01122): Aspartate-semialdehyde dehydrogenase [K00133; EC 1.2.1.11]

The pathway described above: Monobactam biosynthesis - Chryseobacterium salivictor
KEGG pathway csal00261
Class: Metabolism > Biosynthesis of other secondary metabolites
